Reactions with no subsystem in Desulfonatronovibrio hydrogenovorans DSM 9292
Subsystem of EMBL GEMs Desulfonatronovibrio hydrogenovorans DSM 9292, a genome-scale metabolic model of Desulfonatronovibrio hydrogenovorans DSM 9292. It holds 14 reactions and 13 genes.

1. Alcohol dehydrogenase (propanol) (ALCD3), EC 1.1.1.202
   Nicotinamide adenine dinucleotide + 1-Propanol <=> H+ + Nicotinamide adenine dinucleotide - reduced + Propanal  (cytosol)
   Genes: WP_028574214.1

2. Arsenate reductase (thioredoxin) (ASR2), EC 1.20.4.4
   Arsenate + Reduced thioredoxin => Arsenite + H2O + Oxidized thioredoxin  (cytosol)
   Genes: WP_028574573.1

3. IMP cyclohydrolase (ICH), EC 3.5.4.10
   5-Formamido-1-(5-phospho-D-ribosyl)imidazole-4-carboxamide => H2O + IMP  (cytosol)
   Genes: WP_028574048.1

4. Acetohydroxy acid isomeroreductase (KARA1i), EC 1.1.1.86
   (S)-2-Acetolactate + H+ + Nicotinamide adenine dinucleotide phosphate - reduced => (R)-2,3-Dihydroxy-3-methylbutanoate + Nicotinamide adenine dinucleotide phosphate  (cytosol)
   Genes: WP_028574493.1

5. Nicotinate phosphoribosyltransferase (NCTPPRT)
   Nicotinate D-ribonucleotide + Diphosphate <=> H+ + Nicotinate + 5-Phospho-alpha-D-ribose 1-diphosphate  (cytosol)
   Genes: WP_028574564.1

6. Phosphoglycerate kinase (PGK_1)
   3-Phospho-D-glyceroyl phosphate + ADP <=> 3-Phospho-D-glycerate + ATP  (cytosol)
   Genes: WP_028575213.1

7. Phosphoglycerate mutase (PGM_1), EC 5.4.2.12
   3-Phospho-D-glycerate <=> D-Glycerate 2-phosphate  (cytosol)
   Genes: WP_028573861.1

8. SCYSSL (SCYSSL_1)
   2 Reduced glutathione + S-Sulfo-L-cysteine <=> L-Cysteine + Oxidized glutathione + H+ + Sulfite  (cytosol)

9. Biomass reaction (Growth)
   0.000215957 10-Formyltetrahydrofolate + 0.497466 L-Alanine + 0.000215957 S-Adenosyl-L-methionine + 0.286451 L-Arginine + 0.233442 L-Asparagine + 0.233442 L-Aspartate + 52.4155 ATP + 0.00504062 Calcium + 0.00504062 Chloride + 0.000557809 Coenzyme A + 9.68419e-05 Co2+ + 0.129292 CTP + 0.000686609 Cu2+ + 0.0886878 L-Cysteine + 0.0253397 DATP + 0.0261638 DCTP + 0.0261638 DGTP + 0.0253397 DTTP + 0.000215957 Flavin adenine dinucleotide oxidized + 0.00650293 Fe2+ + 0.00756142 Fe3+ + 0.254849 L-Glutamine + 0.254849 L-Glutamate + 0.59329 Glycine + 0.208303 GTP + 47.0666 H2O + 0.0917461 L-Histidine + 0.281354 L-Isoleucine + 0.189029 Potassium + 0.436303 L-Leucine + 0.332324 L-Lysine + 0.148832 L-Methionine + 0.00840103 Magnesium + 0.000215957 5,10-Methylenetetrahydrofolate + 0.000669178 Mn2+ + 9.68419e-05 Menaquinol 8 + 0.00177318 Nicotinamide adenine dinucleotide + 0.000432883 Nicotinamide adenine dinucleotide phosphate + 0.179414 L-Phenylalanine + 0.214074 L-Proline + 0.000215957 Pyridoxal 5'-phosphate + 0.000215957 Riboflavin + 0.208977 L-Serine + 0.004201 Sulfate + 0.000215957 5,6,7,8-Tetrahydrofolate + 0.000215957 Thiamine diphosphate + 0.245675 L-Threonine + 0.0550478 L-Tryptophan + 0.133541 L-Tyrosine + 0.0968419 Undecaprenyl-diphospho-N-acetylmuramoyl-(N-acetylglucosamine)-L-ala-D-glu-meso-2,6-diaminopimeloyl-D-ala-D-ala + 0.139553 UTP + 0.409798 L-Valine + 0.000330231 Zinc => 52.2462 ADP + 52.2462 H+ + 52.242 Phosphate + 0.749462 Diphosphate  (cytosol)

10. Sulfite reductase (ferredoxin dependent) (SULR3_1)
   8 H+ + Sulfite + 3 Ferredoxin (reduced form 4:2) => 3 H2O + Hydrogen sulfide + 3 Ferredoxin (oxidized form 4:2)  (cytosol)

11. Acetaldehyde:ferredoxin oxidoreductase (AOR_CL)
   Acetaldehyde + H2O + Ferredoxin (oxidized form 4:2) => Acetate + 3 H+ + Ferredoxin (reduced form 4:2)  (cytosol)
   Genes: WP_028575537.1

12. Ferredoxin : nadp reductase (FRNDPR2r_1)
   H+ + Nicotinamide adenine dinucleotide - reduced + 2 Nicotinamide adenine dinucleotide phosphate + Ferredoxin (reduced form 4:2) => Nicotinamide adenine dinucleotide + 2 Nicotinamide adenine dinucleotide phosphate - reduced + Ferredoxin (oxidized form 4:2)  (cytosol)
   Genes: WP_028575195.1

13. Oxygen Independent coproporphyrinogen-III oxidase (CPPPGOAN2_1)
   2 S-Adenosyl-L-methionine + Coproporphyrinogen III + 2 Nicotinamide adenine dinucleotide phosphate - reduced + 2 Ferredoxin (oxidized form 4:2) => 2 CO2 + 2 5'-Deoxyadenosine + 2 H+ + 2 L-Methionine + 2 Nicotinamide adenine dinucleotide phosphate + Protoporphyrinogen IX + 2 Ferredoxin (reduced form 4:2)  (cytosol)
   Genes: WP_028574036.1

14. Nitrogenase (NIT1b_1)
   16 ATP + 16 H2O + 4 Ferredoxin (reduced form 4:2) + Nitrogen => 16 ADP + 6 H+ + H2 + 2 Ammonium + 16 Phosphate + 4 Ferredoxin (oxidized form 4:2)  (cytosol)
   Genes: WP_028573638.1 and WP_028573639.1 and WP_028573642.1